Carbon fixation in photosynthetic organisms - Desulfolithobacter dissulfuricans
KEGG pathway ddu00710
Organism: Desulfolithobacter dissulfuricans (Prokaryotes > Bacteria > Thermodesulfobacteriota > Desulfolithobacter)
The steps and any description are KEGG's general ones. This genome's genes are matched to them by orthology.
Class: Metabolism > Energy metabolism

## Reductive pentose phosphate cycle (Calvin cycle) (module M00165, partly present)
1. CO2 + D-Ribulose 1,5-bisphosphate => 3-Phospho-D-glycerate. Reaction R00024. No gene is listed for this step.
2. 3-Phospho-D-glycerate => 3-Phospho-D-glyceroyl phosphate. ATP + 3-Phospho-D-glycerate <=> ADP + 3-Phospho-D-glyceroyl phosphate (R01512, EC 2.7.2.3). Catalysed by phosphoglycerate kinase: pgk (GF1_27150).
3. 3-Phospho-D-glyceroyl phosphate => D-Glyceraldehyde 3-phosphate. D-Glyceraldehyde 3-phosphate + Orthophosphate + NAD+ <=> 3-Phospho-D-glyceroyl phosphate + NADH + H+ (R01061, EC 1.2.1.12). Catalysed by glyceraldehyde 3-phosphate dehydrogenase (phosphorylating): GF1_25490, GF1_27170.
4. D-Glyceraldehyde 3-phosphate <=> Glycerone phosphate (R01015, EC 5.3.1.1). Catalysed by triosephosphate isomerase (TIM): tpi (GF1_27140).
5. D-Glyceraldehyde 3-phosphate + Glycerone phosphate => D-Fructose 1,6-bisphosphate. D-Fructose 1,6-bisphosphate <=> Glycerone phosphate + D-Glyceraldehyde 3-phosphate (R01068, EC 4.1.2.13). Catalysed by fructose-bisphosphate aldolase, class II: GF1_13220.
6. D-Fructose 1,6-bisphosphate => D-Fructose 6-phosphate. D-Fructose 1,6-bisphosphate + H2O <=> D-Fructose 6-phosphate + Orthophosphate (R00762, EC 3.1.3.11). Catalysed by fructose-1,6-bisphosphatase I: fbp (GF1_12860).
7. D-Fructose 6-phosphate + D-Glyceraldehyde 3-phosphate <=> D-Erythrose 4-phosphate + D-Xylulose 5-phosphate (R01067, EC 2.2.1.1). Catalysed by transketolase: GF1_13670.
8. D-Erythrose 4-phosphate + Glycerone phosphate => Sedoheptulose 1,7-bisphosphate. Sedoheptulose 1,7-bisphosphate <=> Glycerone phosphate + D-Erythrose 4-phosphate (R01829, EC 4.1.2.13). Catalysed by fructose-bisphosphate aldolase, class II: GF1_13220.
9. From the product of step 7: D-Erythrose 4-phosphate + D-Fructose 6-phosphate => Sedoheptulose 7-phosphate + D-Glyceraldehyde 3-phosphate. Sedoheptulose 7-phosphate + D-Glyceraldehyde 3-phosphate <=> D-Erythrose 4-phosphate + D-Fructose 6-phosphate (R08575, EC 2.2.1.2). Catalysed by transaldolase: GF1_31900.
10. From the product of step 8: Sedoheptulose 1,7-bisphosphate => Sedoheptulose 7-phosphate. Reaction R01845. No gene is listed for this step.
11. Sedoheptulose 7-phosphate + D-Glyceraldehyde 3-phosphate <=> D-Ribose 5-phosphate + D-Xylulose 5-phosphate (R01641, EC 2.2.1.1). Catalysed by transketolase: GF1_13670.
12. D-Ribose 5-phosphate <=> D-Ribulose 5-phosphate (R01056, EC 5.3.1.6). Catalysed by ribose 5-phosphate isomerase B: rpiB (GF1_10330).
13. From the product of step 11: D-Xylulose 5-phosphate => D-Ribulose 5-phosphate. D-Ribulose 5-phosphate <=> D-Xylulose 5-phosphate (R01529, EC 5.1.3.1). Catalysed by ribulose-phosphate 3-epimerase: rpe (GF1_25930).
14. D-Ribulose 5-phosphate => D-Ribulose 1,5-bisphosphate. Reaction R01523. No gene is listed for this step.

## Further reactions
- Oxaloacetate => (S)-Malate. (S)-Malate + NAD+ <=> Oxaloacetate + NADH + H+ (R00342, EC 1.1.1.37). Catalysed by malate dehydrogenase: mdh (GF1_15220).
- Oxaloacetate => Phosphoenolpyruvate. ATP + Oxaloacetate <=> ADP + Phosphoenolpyruvate + CO2 (R00341, EC 4.1.1.49). Catalysed by phosphoenolpyruvate carboxykinase (ATP): pckA2 (GF1_18450).
